One subsystem of AGORA2 Bacteroides uniformis ERR2221138, a genome-scale metabolic model of Bacteroides uniformis ERR2221138, version 2.01: 16 reactions and 14 genes.

- Citrate <-> cis-Aconitate + H2O in the cytosol. aconitase (half-reaction A, Citrate hydro-lyase) (EC 4.2.1.3), encoded by ERR2221138.contigs.RAST.CDS.3513 and unknown gene. MetaNetX MNXR443.
- cis-Aconitate + H2O <-> Isocitrate in the cytosol. aconitase (half-reaction B, Isocitrate hydro-lyase) (EC 4.2.1.3), encoded by ERR2221138.contigs.RAST.CDS.3513 and unknown gene. MetaNetX MNXR30609.
- Isocitrate + NAD+ <-> 2-Oxoglutarate + CO2 + NADH in the cytosol. isocitrate dehydrogenase NAD (EC 1.1.1.41), no gene assigned. MetaNetX MNXR31728.
- Isocitrate + NADP+ <-> 2-Oxoglutarate + CO2 + NADPH in the cytosol. isocitrate dehydrogenase (NADP) (EC 1.1.1.42), no gene assigned.
- CO2 + Reduced ferredoxin + Succinyl-CoA <-> 2-Oxoglutarate + CoA + Oxidized ferredoxin + H+ in the cytosol. 2-oxoglutarate synthase (rev) (EC 1.2.7.3), encoded by (ERR2221138.contigs.RAST.CDS.1963 or ERR2221138.contigs.RAST.CDS.1295) or ERR2221138.contigs.RAST.CDS.1292 or (ERR2221138.contigs.RAST.CDS.1293 or ERR2221138.contigs.RAST.CDS.1962) or ERR2221138.contigs.RAST.CDS.1296. MetaNetX MNXR84838.
- Citrate + CoA + H+ <-> Acetyl-CoA + H2O + Oxaloacetate in the cytosol. Oxaloacetate synthase, reversible (EC 2.3.3.1, 2.3.3.3, 4.1.3.7), encoded by ERR2221138.contigs.RAST.CDS.3515. MetaNetX MNXR1298.
- L-malate + NAD+ <-> H+ + NADH + Oxaloacetate in the cytosol. Malate Dehydrogenase (EC 1.1.1.299, 1.1.1.37), encoded by ERR2221138.contigs.RAST.CDS.2075 or ERR2221138.contigs.RAST.CDS.3256. Rhea 21435; KEGG R00342; MetaNetX MNXR101439.
- ATP + Oxaloacetate <-> ADP + CO2 + Phosphoenolpyruvate in the cytosol. phosphoenolpyruvate carboxykinase (EC 4.1.1.49), encoded by ERR2221138.contigs.RAST.CDS.1957. MetaNetX MNXR4383.
- FADH2 + Ubiquinone-8 <-> FAD + Ubiquinol-8 in the cytosol. succinate dehyrdogenase (EC 1.3.99.1), encoded by ERR2221138.contigs.RAST.CDS.1879 and ERR2221138.contigs.RAST.CDS.1878. MetaNetX MNXR84240.
- Fumarate + Menaquinol 8 -> Menaquinone 8 + Succinate in the cytosol. fumarate reductase (EC 1.3.99.1), encoded by ERR2221138.contigs.RAST.CDS.1879 or (ERR2221138.contigs.RAST.CDS.1878 and ERR2221138.contigs.RAST.CDS.1879). MetaNetX MNXR26704.
- FAD + Succinate <-> FADH2 + Fumarate in the cytosol. succinate dehydrogenase (EC 1.3.5.2), encoded by unknown gene and ERR2221138.contigs.RAST.CDS.1879 and ERR2221138.contigs.RAST.CDS.1878. MetaNetX MNXR82874.
- 2-Demethylmenaquinol 8 + Fumarate -> 2-Demethylmenaquinone 8 + Succinate in the cytosol. fumarate reductase (EC 1.3.99.1), encoded by ERR2221138.contigs.RAST.CDS.1879 or (ERR2221138.contigs.RAST.CDS.1879 and ERR2221138.contigs.RAST.CDS.1878). MetaNetX MNXR69006.
- Ubiquinone-8 + Succinate -> Fumarate + Ubiquinol-8 in the cytosol. succinate dehydrogenase (irreversible) (EC 1.3.5.2), encoded by ERR2221138.contigs.RAST.CDS.1879 or (ERR2221138.contigs.RAST.CDS.1879 and ERR2221138.contigs.RAST.CDS.1878). MetaNetX MNXR69008.
- Fumarate + Ubiquinol-8 -> Ubiquinone-8 + Succinate in the cytosol. fumarate reductase (EC 1.3.99.1), no gene assigned.
- ATP + CoA + Succinate <-> ADP + phosphate + Succinyl-CoA in the cytosol. succinyl-CoA synthetase (ADP-forming) (EC 6.2.1.5), no gene assigned. MetaNetX MNXR4958.
- Fumarate + H2O <-> L-malate in the cytosol. Fumarase (EC 4.2.1.2), encoded by ERR2221138.contigs.RAST.CDS.600. Rhea 12463; KEGG R01082; MetaNetX MNXR99705.

Genes: ERR2221138.contigs.RAST.CDS.3513, ERR2221138.contigs.RAST.CDS.1879, ERR2221138.contigs.RAST.CDS.1878, ERR2221138.contigs.RAST.CDS.600, ERR2221138.contigs.RAST.CDS.2075, ERR2221138.contigs.RAST.CDS.3256, ERR2221138.contigs.RAST.CDS.3515, ERR2221138.contigs.RAST.CDS.1963, ERR2221138.contigs.RAST.CDS.1295, ERR2221138.contigs.RAST.CDS.1292, ERR2221138.contigs.RAST.CDS.1293, ERR2221138.contigs.RAST.CDS.1962, ERR2221138.contigs.RAST.CDS.1296, ERR2221138.contigs.RAST.CDS.1957

Subsystem: Citric acid cycle